UMP biosynthesis via de novo pathway in Dysgonomonas gadei ATCC BAA-286

Class: Pyrimidine metabolism. Proteins placed by automatic annotation (unreviewed entries).

Sub-pathway: (S)-dihydroorotate from bicarbonate
Step 1 of 3: carbamoyl-phosphate synthase (glutamine-hydrolyzing) (EC 6.3.5.5); glutaminase (EC 3.5.1.2). Genes: carA (HMPREF9455_00742, F5IUH5)
  hydrogencarbonate + L-glutamine + 2 ATP + H2O = carbamoyl phosphate + L-glutamate + 2 ADP + phosphate + 2 H(+) [RHEA:18633]
  L-glutamine + H2O = L-glutamate + NH4(+) [RHEA:15889]
Step 2 of 3: aspartate carbamoyltransferase (EC 2.1.3.2). Genes: pyrB (HMPREF9455_02160, F5IYJ3)
  carbamoyl phosphate + L-aspartate = N-carbamoyl-L-aspartate + phosphate + H(+) [RHEA:20013]

Sub-pathway: UMP from orotate
Step 1 of 2: orotate phosphoribosyltransferase (EC 2.4.2.10). Genes: pyrE (HMPREF9455_02943, F5J0S6)
  orotidine 5'-phosphate + diphosphate = orotate + 5-phospho-alpha-D-ribose 1-diphosphate [RHEA:10380]
Step 2 of 2: orotidine-5'-phosphate decarboxylase (EC 4.1.1.23). Genes: HMPREF9455_00019 (F5ISF2)
  orotidine 5'-phosphate + H(+) = UMP + CO2 [RHEA:11596]

Not placed at a step:
Member. Genes: pyrD (HMPREF9455_00676, F5IUA9)
  (S)-dihydroorotate + A = orotate + AH2 [RHEA:18073]
